Type IV secretion system in Roseinatronobacter S2

Genome GCF_029581395.1 (Alphaproteobacteria); 8 of 18 orthologous groups present.

- VirB2, Type IV secretion/DNA transfer system pilin VirB2/TrbC (COG3838): P8S53_RS20375 (WP_277807487.1, 102 aa)
- VirB3, Type IV secretion system core protein VirB3 (COG3702): P8S53_RS20370 (WP_277807486.1, 92 aa)
- VirB4, Type IV secretion system ATPase VirB4 (COG3451): P8S53_RS20365 (WP_277807485.1, 790 aa)
- VirB6, Type IV secretion/DNA transfer system core protein VirB6, VirB6//TrbL family (COG3704): P8S53_RS20320 (WP_277807477.1, 335 aa)
- VirB8, Type IV secretion/DNA transfer system core protein VirB8 (COG3736): P8S53_RS20345 (WP_277807481.1, 225 aa)
- VirB9, Type IV secretion/DNA transfer system protein VirB9/TraO/TrbG/CagX (COG3504): P8S53_RS20340 (WP_277807480.1, 244 aa)
- VirB10, Type IV secretion/DNA transfer system protein VirB10/TraF (COG2948): P8S53_RS20335 (WP_277807479.1, 448 aa)
- VirD4, Type IV secretion/DNA transfer system ATPase VirD4/TraG/TraD (COG3505): P8S53_RS20275 (WP_277807469.1, 688 aa)
Not found in this genome: VirB1 (COG6031), VirB5 (COG6032), VirB7 (COG6033), VirB11 (COG0630), VirD2 (COG3843), VirJ (COG3946), TraF (COG4959), TrbD (COG5268), TrbF (COG3701), TrbL (COG3846)
